One subsystem of EMBL GEMs Leptolyngbya valderiana BDU 20041, a genome-scale metabolic model of Leptolyngbya valderiana BDU 20041: 6 reactions and 8 genes.
The model file names no subsystems; reactions are grouped by the subsystem or pathway that their identifiers have in BiGG, VMH, KEGG or MetaCyc, so a group may be only a fragment of its pathway.

1. Isocitrate lyase, EC 4.1.3.1
   Isocitrate → Glyoxylate + Succinate  (cytosol)
   Genes: WP_063719463.1

2. Malate synthase, EC 2.3.3.9
   Acetyl-CoA + Glyoxylate + H2O → CoA + H+ + L-Malate  (cytosol)
   Genes: WP_082901922.1

3. Malic enzyme (NADP), EC 1.1.1.40
   L-Malate + NADP+ → CO2 + NADPH + Pyruvate  (cytosol)
   Genes: WP_017659151.1

4. Inorganic diphosphatase, EC 3.6.1.1
   H2O + Diphosphate → H+ + 2 Phosphate  (cytosol)
   Genes: WP_063719050.1 or WP_063719635.1 or WP_082901292.1

5. Inorganic triphosphatase, EC 3.6.1.25
   H2O + Inorganic triphosphate → H+ + Phosphate + Diphosphate  (cytosol)
   Genes: WP_063719635.1 or WP_082901292.1

6. Phosphoenolpyruvate carboxylase, EC 4.1.1.31
   CO2 + H2O + Phosphoenolpyruvate → H+ + Oxaloacetate + Phosphate  (cytosol)
   Genes: WP_063714779.1 or WP_063719331.1

Subsystem: Anaplerotic Reactions